A KEGG organism pathway
Organism: Dipodomys merriami (Merriam's kangaroo rat) (Eukaryotes > Animals > Mammals > Rodents)
Derived from the reference map by orthology, which does not show that the pathway is active here.
Only part of this genome's gene assignments is listed here.

Interactions and regulation (reference wiring, genes placed by orthology):
* Key: -> activation, -| inhibition, => induced expression, =| repressed expression, --- binding, -+- dissociation, ..> indirect effect, -/- lost interaction, ... state change.
* Mdm2 -| Tp53
* Ep300/138814578 [EP300] -| Tp53
* Psmc1/138810521 [PSMC1] -| Rb1

Genes:
* Pkm (138841941): pyruvate kinase [K00873; EC 2.7.1.40]
* Pik3ca (138806468): phosphatidylinositol-4,5-bisphosphate 3-kinase catalytic subunit alpha/beta/delta [K00922; EC 2.7.1.153]
* Pik3cb (138816015): phosphatidylinositol-4,5-bisphosphate 3-kinase catalytic subunit alpha/beta/delta [K00922; EC 2.7.1.153]
* 138827160: phosphatidylinositol-4,5-bisphosphate 3-kinase catalytic subunit alpha/beta/delta [K00922; EC 2.7.1.153]
* Pik3cd (138838149): phosphatidylinositol-4,5-bisphosphate 3-kinase catalytic subunit alpha/beta/delta [K00922; EC 2.7.1.153]
* Cdk1 (138826069): cyclin-dependent kinase 1 [K02087; EC 2.7.11.22, 2.7.11.23]
* Cdk4 (138803510): cyclin-dependent kinase 4 [K02089; EC 2.7.11.22]
* Cdk6 (138809680): cyclin-dependent kinase 6 [K02091; EC 2.7.11.22]
* Atp6v0d2 (138805829): V-type H+-transporting ATPase subunit d [K02146]
* 138806998: V-type H+-transporting ATPase subunit d [K02146]
* 138815412: V-type H+-transporting ATPase subunit d [K02146]
* Bax (138812814): (RefSeq) apoptosis regulator BAX [K02159]
* Casp3 (138823254): caspase 3 [K02187; EC 3.4.22.56]
* Cdk2 (138841783): cyclin-dependent kinase 2 [K02206; EC 2.7.11.22]
* Chek1 (138821385): (RefSeq) serine/threonine-protein kinase Chk1 isoform X1 [K02216; EC 2.7.11.1]
* 138838852: serine/threonine-protein kinase Chk1 isoform X1 [K02216; EC 2.7.11.1]
* Polb (138823136): (RefSeq) DNA polymerase beta [K02330; EC 2.7.7.7, 4.2.99.-]
* Nfkb1 (138826947): nuclear factor NF-kappa-B p105 subunit [K02580]
* Pik3r3 (138803392): phosphoinositide-3-kinase regulatory subunit alpha/beta/delta [K02649]
* Pik3r2 (138817677): phosphoinositide-3-kinase regulatory subunit alpha/beta/delta [K02649]
* Pik3r1 (138832963): phosphoinositide-3-kinase regulatory subunit alpha/beta/delta [K02649]
* Hras (138813003): GTPase HRas [K02833]
* 138818570: GTPase HRas [K02833]
* 138810521: 26S proteasome regulatory subunit T2 [K03062]
* Psmc1 (138831494): 26S proteasome regulatory subunit T2 [K03062]
* 138805136: transcription initiation factor TFIID TATA-box-binding protein [K03120]
* Tbpl1 (138819218): transcription initiation factor TFIID TATA-box-binding protein [K03120]
* Tbp (138819242): transcription initiation factor TFIID TATA-box-binding protein [K03120]
* Tbpl2 (138824373): transcription initiation factor TFIID TATA-box-binding protein [K03120]
* Gtf2a2 (138808949): transcription initiation factor TFIIA small subunit [K03123]
* Gtf2b (138816536): transcription initiation factor TFIIB [K03124]
* Gtf2e1 (138832323): transcription initiation factor TFIIE subunit alpha [K03136]
* Gtf2e2 (138823195): transcription initiation factor TFIIE subunit beta [K03137]
* Gtf2h1 (138834067): (RefSeq) general transcription factor IIH subunit 1 [K03141]
* 138832979: general transcription factor IIH subunit 2 isoform X1 [K03142]
* Gtf2h3 (138828746): (RefSeq) general transcription factor IIH subunit 3 [K03143]
* Gtf2h4 (138828263): (RefSeq) general transcription factor IIH subunit 4 [K03144]
* Ltbr (138815611): (RefSeq) tumor necrosis factor receptor superfamily member 3 isoform X1 [K03159]
* 138815423: tumor necrosis factor receptor type 1-associated DEATH domain protein-like [K03171]
* Traf1 (138820826): TNF receptor-associated factor 1 [K03172]
* 138821396: TNF receptor-associated factor 1 [K03172]
* Traf2 (138822326): TNF receptor-associated factor 2 [K03173; EC 2.3.2.27]
* Traf3 (138810418): TNF receptor-associated factor 3 [K03174]
* Skp2 (138840727): F-box and leucine-rich repeat protein 1 (S-phase kinase-associated protein 2) [K03875]
* C3 (138817686): complement component 3 [K03990]
* Ccr3 (138823932): (RefSeq) C-C chemokine receptor type 3 [K04178]
* Ccr4 (138816618): (RefSeq) C-C chemokine receptor type 4 [K04179]
* 138824004: C-C chemokine receptor type 5-like isoform X1 [K04180]
* Prkaca (138813751): protein kinase A [K04345; EC 2.7.11.11]
* Prkacb (138817048): protein kinase A [K04345; EC 2.7.11.11]
* Grb2 (138807343): growth factor receptor-bound protein 2 [K04364]
* Mapk1 (138808266): mitogen-activated protein kinase 1 [K04371; EC 2.7.11.24]
* 138841723: mitogen-activated protein kinase 3 [K04371; EC 2.7.11.24]
* Atf4 (138811766): cyclic AMP-dependent transcription factor ATF-4 [K04374]
* Rac1 (138834790): Ras-related C3 botulinum toxin substrate 1 [K04392]
* Cdc42 (138838333): cell division control protein 42 [K04393]
* Casp8 (138809266): caspase 8 [K04398; EC 3.4.22.61]
* Mapkapk2 (138841108): mitogen-activated protein kinase-activated protein kinase 2 [K04443; EC 2.7.11.1]
* Jun (138803313): transcription factor AP-1 [K04448]
* Atf2 (138825901): cyclic AMP-dependent transcription factor ATF-2 [K04450]
* Tp53 (138813222): (RefSeq) cellular tumor antigen p53 [K04451]
* Nfkb2 (138808427): nuclear factor of kappa light polypeptide gene enhancer in B-cells 2 [K04469]
* Ep300 (138811785): histone acetyltransferase p300 [K04498; EC 2.3.1.48]
* 138814578: histone lysine acetyltransferase CREBBP [K04498; EC 2.3.1.48]
* Ccnd1 (138818680): G1/S-specific cyclin-D1 [K04503]
* Rbl1 (138816959): retinoblastoma-like protein 1 [K04681]
* Cdkn2b (138817575): cyclin-dependent kinase inhibitor 2B [K04685]
* Stat3 (138830990): signal transducer and activator of transcription 3 [K04692]
* Irf9 (138829466): interferon regulatory factor 9 [K04693]
* Nfkbia (138830337): NF-kappa-B inhibitor alpha [K04734]
* 138818806: transcription factor p65 isoform X1 [K04735]
* Il6st (138840797): (RefSeq) interleukin-6 receptor subunit beta isoform X1 [K05060]
* Irf3 (138812782): interferon regulatory factor 3 [K05411]
* Actn1 (138833095): alpha-actinin-1 isoform X1 [K05699]
* Src (138816965): tyrosine-protein kinase Src [K05704; EC 2.7.10.2]
* 138803180: gelsolin-like isoform X1 [K05768]
* Scin (138809546): scinderin [K05768]
* Lyn (138805735): tyrosine-protein kinase Lyn [K05854; EC 2.7.10.2]
* Syk (138834702): spleen tyrosine kinase [K05855; EC 2.7.10.2]
* Creb1 (138824599): cyclic AMP-responsive element-binding protein 1 [K05870]
* Rbpjl (138805207): recombining binding protein suppressor of hairless [K06053]
* Rbpj (138820861): recombining binding protein suppressor of hairless [K06053]
* Kat2b (138824670): histone acetyltransferase [K06062; EC 2.3.1.48]
* Kat2a (138830996): histone acetyltransferase [K06062; EC 2.3.1.48]
* Snw1 (138831667): SNW domain-containing protein 1 [K06063]
* Hdac1 (138818026): histone deacetylase 1/2 [K06067; EC 3.5.1.98]
* Hdac2 (138828676): histone deacetylase 1/2 [K06067; EC 3.5.1.98]
* Rb1 (138814204): retinoblastoma-associated protein [K06618]
* 138817585: cyclin-dependent kinase inhibitor 2A [K06621]
* 138805070: cyclin-dependent kinase inhibitor 1B [K06624]
* Cdkn1a (138828122): cyclin-dependent kinase inhibitor 1A [K06625]
* Ccne2 (138805871): G1/S-specific cyclin-E1 [K06626]
* Ccne1 (138811310): G1/S-specific cyclin-E1 [K06626]
* Ccna1 (138813535): cyclin-A [K06627]
* Ccna2 (138827027): cyclin-A [K06627]
* Ywhae (138830754): (RefSeq) 14-3-3 protein epsilon [K06630]
* Mdm2 (138804123): E3 ubiquitin-protein ligase Mdm2 [K06643; EC 2.3.2.27]
* Mad1l1 (138834746): mitotic spindle assembly checkpoint protein MAD1 [K06679]
* 138828292: HLA class I histocompatibility antigen, B alpha chain-like [K06751]
* Ikbkg (138839958): inhibitor of nuclear factor kappa-B kinase subunit gamma [K07210]
* Kras (138820008): GTPase KRas [K07827]
* Nras (138816569): GTPase NRas [K07828]
* Rasa2 (138816033): Ras GTPase-activating protein 2 [K08053]
* Hpn (138811072): hepsin [K08665; EC 3.4.21.106]
* Creb5 (138810039): cyclic AMP-responsive element-binding protein 5 [K09047]
* 138813915: cyclic AMP-responsive element-binding protein 3-like protein 3 isoform X1 [K09048]
* 138818604: cyclic AMP-responsive element-binding protein 3-like isoform X1 [K09048]
* 138828925: cyclic AMP-responsive element-binding protein 3-like isoform X1 [K09048]
* Creb3l1 (138833942): cyclic AMP-responsive element-binding protein 3-like protein 1 isoform X1 [K09048]
* Atf6b (138828211): cyclic AMP-dependent transcription factor ATF-6 beta [K09049]
* 138812980: interferon regulatory factor 7 [K09447]
* Irf7 (138818729): interferon regulatory factor 7 [K09447]
* 138816085: dnaJ homolog subfamily A member 3, mitochondrial isoform X1 [K09504]
* Traf5 (138841077): TNF receptor-associated factor 5 [K09849]
* Pmaip1 (138831558): phorbol-12-myristate-13-acetate-induced protein 1 [K10131]
* Ccnd2 (138816327): G1/S-specific cyclin-D2 [K10151]
* Ccnd3 (138828074): G1/S-specific cyclin-D3 [K10152]
* Ube3a (138841991): ubiquitin-protein ligase E3 A [K10587; EC 2.3.2.26]
* Ddb1 (138833836): (RefSeq) DNA damage-binding protein 1 [K10610]
* Ubr4 (138838378): E3 ubiquitin-protein ligase UBR4 [K10691; EC 2.3.2.27]
* Jak3 (138817597): Janus kinase 3 [K11218; EC 2.7.10.2]
* 138830991: signal transducer and activator of transcription 5A [K11223]
* 138830992: signal transducer and activator of transcription 5B [K11224]
* 138828341: histone H2B type 1-C/E/F/G/I [K11252]
* 138828374: histone H2B type 1-B [K11252]
* 138804021: histone H4 [K11254]
* Hdac3 (138837445): histone deacetylase 3 [K11404; EC 3.5.1.98]
* Hdac8 (138840290): histone deacetylase 8 [K11405; EC 3.5.1.98]
* Hdac4 (138814669): histone deacetylase 4/5 [K11406; EC 3.5.1.98]
* Hdac5 (138830913): histone deacetylase 4/5 [K11406; EC 3.5.1.98]
* Hdac6 (138840362): histone deacetylase 6 [K11407; EC 3.5.1.98]
* Hdac7 (138840028): histone deacetylase 7 [K11408; EC 3.5.1.98]
* Hdac9 (138809528): histone deacetylase 9 [K11409; EC 3.5.1.98]
* Usp7 (138814546): ubiquitin carboxyl-terminal hydrolase 7 [K11838; EC 3.4.19.12]
* Dlg1 (138832247): disks large protein 1 [K12076]
* Egr2 (138826057): early growth response protein 2 [K12496]
* Hnrnpk (138836869): heterogeneous nuclear ribonucleoprotein K [K12886]
* Bak1 (138828159): (RefSeq) bcl-2 homologous antagonist/killer [K14021]
* Vdac3 (138823134): voltage-dependent anion channel protein 3 [K15041]
* Vac14 (138829740): vacuole morphology and inheritance protein 14 [K15305]
* Snd1 (138809767): staphylococcal nuclease domain-containing protein 1 [K15979]
* 138829642: protein scribble homolog isoform X1 [K16175]
* Eif2ak2 (138829198): eukaryotic translation initiation factor 2-alpha kinase 2 [K16195; EC 2.7.11.1]
* Ywhab (138805198): (RefSeq) 14-3-3 protein beta/alpha [K16197]
* Ywhaz (138805903): (RefSeq) 14-3-3 protein zeta/delta [K16197]
* 138811397: 14-3-3 protein theta [K16197]
* Ywhaq (138822463): (RefSeq) 14-3-3 protein theta [K16197]
* Ywhah (138808351): (RefSeq) 14-3-3 protein eta [K16198]
* Ywhag (138834863): (RefSeq) 14-3-3 protein gamma [K16198]
* Rbl2 (138806888): retinoblastoma-like protein 2 [K16332]
* 138807201: retinoblastoma-like protein 2 [K16332]
* Hdac10 (138811860): histone deacetylase 10 [K18671; EC 3.5.1.98]

This pathway is Viral carcinogenesis - Dipodomys merriami (Merriam's kangaroo rat).
KEGG pathway dmer05203
Class: Human Diseases > Cancer: overview

There is a strong association between viruses and the development of human malignancies. We now know that at least six human viruses, Epstein-Barr virus (EBV), hepatitis B virus (HBV), hepatitis C virus (HCV), human papilloma virus (HPV), human T-cell lymphotropic virus (HTLV-1) and Kaposi's associated sarcoma virus (KSHV) contribute to 10-15% of the cancers worldwide. Via expression of many potent oncoproteins, these tumor viruses promote an aberrant cell-proliferation via modulating cellular cell-signaling pathways and escape from cellular defense system such as blocking apoptosis. Human tumor virus oncoproteins can also disrupt pathways that are necessary for the maintenance of the integrity of host cellular genome. Viruses that encode such activities can contribute to initiation as well as progression of human cancers.
